Clusters of the STRING functional association network
Organism: Oryzias latipes
Each line gives the genes, then the name.

lmcd1, vps13a, ablim3, LOC101159767, LOC101160614, LOC101166126, sec14l2, LOC101171360, LOC101155555, plin2, LOC101161277, LOC101160511 -> Mixed, incl. Perilipin family, and PET testin
LOC101159767, LOC101166126, sec14l2, LOC101161277, LOC101160511 -> Mixed, incl. Seipin family, and Melanophilin, FYVE-related domain
LOC101159285, pibf1, aadac, LOC101165331, TPPP, SAMD8, LOC101174270, fopnl, MARF1, bmerb1, DUSP13, LOC101161561, LOC101167981, LOC101167683, dusp13, LOC101175623, LOC101164576 -> Mixed, incl. Uncharacterized protein C16orf45-like, and Prolactin-releasing peptide receptor
LOC101159285, aadac, TPPP, SAMD8, LOC101174270, DUSP13, LOC101167981, LOC101167683, dusp13, LOC101164576 -> Mixed, incl. Ceramide phosphoethanolamine metabolic process, and p25-alpha
aadac, TPPP, DUSP13, LOC101167683, dusp13 -> p25-alpha , and Arylacetamide deacetylase
LOC101159285, SAMD8, LOC101174270, LOC101167981, LOC101164576 -> Ceramide phosphoethanolamine metabolic process, and Prolactin-releasing peptide receptor
pibf1, LOC101165331, fopnl, MARF1, bmerb1 -> Mixed, incl. FGFR1 oncogene partner (FOP), N-terminal dimerisation domain, and CCR4-NOT complex binding
H2LDJ5_ORYLA, LOC101172090, CCDC88A, LOC105355883, kiaa1324, LOC101169729, LOC101156491, LOC101165650, atp2a3, LOC105356782, LOC101166694, H2MI11_ORYLA, btbd7, LOC101160526, pusl1, LOC101158861, tmem175, tmem244, H2N1Q5_ORYLA, LOC144984377, tmem141, LOC101174675, LOC101165868, ENSORLP00000027526, hpx, LOC101175554, ENSORLP00000033392, LOC144983787, bnip2, SLC35D3, LOC101166728, mylk, LOC101163840, timp4, LOC101170519, LOC110016177, ENSORLP00000045910 -> Mostly uncharacterized, incl. Transmembrane protein 230, and EIG121-like
H2LDJ5_ORYLA, CCDC88A, LOC105355883, kiaa1324, LOC101156491, LOC105356782, H2MI11_ORYLA, btbd7, LOC101160526, LOC101158861, tmem175, LOC101174675, LOC101165868, hpx, LOC101175554, ENSORLP00000033392, bnip2, SLC35D3, LOC101166728, timp4, LOC101170519 -> Mostly uncharacterized, incl. Transmembrane protein 230, and EIG121-like
H2LDJ5_ORYLA, CCDC88A, LOC105355883, kiaa1324, LOC105356782, H2MI11_ORYLA, btbd7, tmem175, LOC101174675, hpx, LOC101175554, ENSORLP00000033392, bnip2, SLC35D3, LOC101166728, timp4 -> Mostly uncharacterized, incl. Transmembrane protein 230, and Hemopexin
CCDC88A, kiaa1324, LOC105356782, btbd7, tmem175, LOC101174675, hpx, LOC101175554, SLC35D3, LOC101166728, timp4 -> Mixed, incl. Transmembrane protein 230, and Hemopexin
LOC105356782, tmem175, LOC101174675, LOC101175554, SLC35D3, LOC101166728 -> Mixed, incl. Transmembrane protein 230, and Hydroxyacylglutathione hydrolase
CCDC88A, kiaa1324, btbd7, hpx, timp4 -> Mixed, incl. Hemopexin, and EIG121-like
LOC101156491, LOC101160526, LOC101158861, LOC101165868, LOC101170519 -> Sequence-specific DNA binding domain in TCFs., and BEN domain
LOC101172090, LOC101165650, atp2a3, LOC101166694, pusl1, tmem244, H2N1Q5_ORYLA, LOC144984377, tmem141, LOC144983787, mylk, LOC101163840 -> Mostly uncharacterized, incl. Insulin, and u-PAR/Ly-6 domain
LOC101172090, pusl1, tmem244, LOC144984377, tmem141 -> Mixed, incl. u-PAR/Ly-6 domain, and tRNA pseudouridine synthase
rad9a, rad1, mcph1, topbp1, rad17, mdc1, tp53bp1, rhno1, hus1, rad9b -> DNA clamp superfamily, and Breast cancer carboxy-terminal domain
yipf5, yipf4, yif1a, LOC101162447, LOC101172199, selenok, selenof, H2LJU8_ORYLA, LOC101174099, nexmif, LOC101173635, Selu, LOC101169291, LOC101175090, sars2, PSTK, jmjd7, sephs1, H2M7N6_ORYLA, LOC101167614, LOC101167970, TMEM60, ephx4, tvp23b, selenon, cptp, selenot, selenoo, tmem41a, LOC101155322, LOC101172641, yipf1, LOC101174991, ENSORLP00000028880, ENSORLP00000029354, rabac1, ENSORLP00000030005, yipf3, hax1, ENSORLP00000036006, dhrs1, LOC101169003, mien1, ENSORLP00000039854, Tmem167b, ENSORLP00000040996, LOC101159593, LOC101157144, sepsecs, TMEM60-2, slc66a3 -> Mixed, incl. Yip1 domain, and Selenocysteine synthesis
LOC101162447, LOC101172199, selenok, selenof, H2LJU8_ORYLA, LOC101174099, LOC101173635, Selu, sars2, PSTK, sephs1, H2M7N6_ORYLA, selenon, cptp, selenot, selenoo, LOC101172641, LOC101174991, ENSORLP00000028880, ENSORLP00000029354, ENSORLP00000036006, dhrs1, mien1, ENSORLP00000039854, LOC101157144, sepsecs -> Mixed, incl. Selenocysteine synthesis, and Rdx family
LOC101162447, LOC101172199, selenok, selenof, H2LJU8_ORYLA, LOC101173635, Selu, sars2, PSTK, sephs1, H2M7N6_ORYLA, selenon, selenot, selenoo, LOC101172641, ENSORLP00000028880, ENSORLP00000029354, dhrs1, ENSORLP00000039854, LOC101157144, sepsecs -> Mixed, incl. Selenocysteine synthesis, and Selenoprotein T
LOC101162447, LOC101172199, selenok, selenof, LOC101173635, sars2, PSTK, sephs1, selenon, selenot, selenoo, ENSORLP00000028880, ENSORLP00000039854, sepsecs -> Mixed, incl. Selenocysteine synthesis, and Selenoprotein F/M
selenok, selenof, LOC101173635, selenot, selenoo -> Selenoprotein F/M, and Selenoprotein T
rad9a, rad1, rad17, hus1, rad9b -> DNA clamp superfamily
LOC101162447, sars2, PSTK, sephs1, sepsecs -> Selenocysteine synthesis
yipf5, yipf4, yif1a, nexmif, LOC101169291, LOC101175090, jmjd7, LOC101167614, LOC101167970, TMEM60, ephx4, tvp23b, tmem41a, LOC101155322, yipf1, rabac1, yipf3, hax1, LOC101169003, Tmem167b, LOC101159593, TMEM60-2, slc66a3 -> Mixed, incl. Yip1 domain, and Golgi apparatus membrane protein TVP23-like
yipf5, yipf4, yif1a, tmem41a, LOC101155322, yipf1, rabac1, yipf3, LOC101169003, LOC101159593, slc66a3 -> Yip1 domain, and Yos1-like
yipf5, yif1a, yipf1, rabac1, LOC101169003, LOC101159593 -> Yip1 domain, and Yos1-like
LOC101169291, TMEM60, tvp23b, hax1, TMEM60-2 -> Golgi apparatus membrane protein TVP23-like, and Transmembrane Fragile-X-F protein
LOC101158289, LOC101163102, dio1, LOC101161389, dio2, H2MD25_ORYLA, DIO3, ENSORLP00000027981, LOC101173705, ENSORLP00000032278, ENSORLP00000032817, ENSORLP00000033079 -> Thyroxine biosynthesis, and UDP-glucuronosyl/UDP-glucosyltransferase
dio1, LOC101161389, dio2, DIO3, ENSORLP00000032817 -> Thyroxine biosynthesis
LOC101158289, LOC101163102, LOC101173705, ENSORLP00000032278, ENSORLP00000033079 -> UDP-glucuronosyl/UDP-glucosyltransferase, and MIR motif
LOC101169206, sez6l, LOC101170433, LOC101166531, GID4, evx1, tlcd3b, LOC101164071, LOC101168616, mfsd5, LOC101175400, rnf6, GID4-2, LOC101174429, sez6l2, hirip3, ypelb, mkln1, lyst, ranbp10, ypel5, LOC101156370, GID8, SPRYD3, LOC101155246, asphd2, LOC101167710, prrt2, LOC101172219, maea, ENSORLP00000033143, gdpd3a, ypelc, LOC101174920, ranbp9, LOC101164206, srrd, ypela, clvs2, rabl3, LOC101156411, rmnd5b, LOC101165057 -> Mixed, incl. C-terminal to LisH motif., and Yippee family
LOC101166531, GID4, evx1, LOC101164071, LOC101168616, mfsd5, LOC101175400, rnf6, GID4-2, ypelb, mkln1, lyst, ranbp10, ypel5, LOC101156370, GID8, SPRYD3, LOC101155246, maea, ENSORLP00000033143, ypelc, ranbp9, LOC101164206, clvs2, rabl3, LOC101156411, rmnd5b, LOC101165057 -> Mixed, incl. C-terminal to LisH motif., and Yippee family
GID4, evx1, mfsd5, LOC101175400, GID4-2, ypelb, ranbp10, ypel5, LOC101156370, GID8, SPRYD3, LOC101155246, maea, ENSORLP00000033143, ypelc, ranbp9, LOC101164206, rabl3, LOC101156411, rmnd5b, LOC101165057 -> Mixed, incl. C-terminal to LisH motif., and Yippee family
GID4-2, ranbp10, ypel5, GID8, LOC101155246, maea, ranbp9, LOC101164206, rmnd5b, LOC101165057 -> CRA domain, and GID complex
GID8, LOC101155246, maea, ranbp9, rmnd5b -> CRA domain
evx1, mfsd5, SPRYD3, rabl3, LOC101156411 -> SPRY domain-containing protein 3, SPRY domain, and Regulation of protein lipidation
LOC101166531, LOC101164071, rnf6, mkln1, clvs2 -> Mixed, incl. SH3PXD2A, SH3 domain 5, and Protein K27-linked ubiquitination
LOC101169206, LOC101170433, tlcd3b, sez6l2, hirip3, LOC101167710, prrt2, LOC101172219, gdpd3a, LOC101174920, ypela -> Mixed, incl. Negative regulation of vesicle fusion, and BTB/POZ domain-containing adapter for CUL3-mediated RhoA degradation protein 1/2/3
LOC101170433, sez6l2, LOC101167710, LOC101174920, ypela -> Mixed, incl. BTB/POZ domain-containing adapter for CUL3-mediated RhoA degradation protein 1/2/3, and Yippee family
